Alpha-ribazole biosynthesis in Paraburkholderia piptadeniae

Class: Nucleoside biosynthesis. Proteins placed by automatic annotation (unreviewed entries).

Sub-pathway: alpha-ribazole from 5,6-dimethylbenzimidazole
Step 1 of 2: nicotinate-nucleotide--dimethylbenzimidazole phosphoribosyltransferase (EC 2.4.2.21). Genes: cobT (BN2476_240088, A0A1N7RZ06)
  5,6-dimethylbenzimidazole + nicotinate beta-D-ribonucleotide = alpha-ribazole 5'-phosphate + nicotinate + H(+) [RHEA:11196]
